MapMan bin: Protein translocation > mitochondrion > inner mitochondrion membrane TIM translocation system > component Tim44
Species: Vanilla planifolia
Database: MapMan bin assignment (PLAZA 5.0)
Identifier: 23.2.3.3
Parent bin: Protein translocation > mitochondrion > inner mitochondrion membrane TIM translocation system

Genes assigned to this bin (1):
- HPP92_012187
